Organism: Erigeron canadensis
Source: MapMan bin assignment (PLAZA 5.0)

Plus-end-tracking protein (4):
ECA246G1634, ECA246G2205, ECA238G3759, ECA232G4834

Kinesin-12-regulating protein kinase (3):
ECA246G0536, ECA247G1432, ECA248G3707

Protein kinase (1):
ECA233G4950

Motor protein (1):
ECA248G2783

Protein (2):
ECA233G0370, ECA232G0823

Protein (3):
ECA246G4901, ECA236G4244, ECA240G2312

Integrity regulator (5):
ECA233G5566, ECA236G0887, ECA238G3279, ECA240G0498, ECA246G1021

MapMan bin: Cell cycle organisation > cytokinesis > phragmoplast microtubule organization
Identifier: 13.4.3
Parent bin: Cell cycle organisation > cytokinesis
Child terms with annotated genes: Cell cycle organisation > cytokinesis > phragmoplast microtubule organization > microtubule plus-end-tracking protein (EB1) (4); Cell cycle organisation > cytokinesis > phragmoplast microtubule organization > Kinesin-12-regulating protein kinase (TIO) (3); Cell cycle organisation > cytokinesis > phragmoplast microtubule organization > protein kinase (RUK) (1); Cell cycle organisation > cytokinesis > phragmoplast microtubule organization > microtubule-based motor protein (Kinesin-10) (1); Cell cycle organisation > cytokinesis > phragmoplast microtubule organization > microtubule-associated protein (MAP65-3) (2); Cell cycle organisation > cytokinesis > phragmoplast microtubule organization > microtubule-associated protein (MAP65-2) (3); Cell cycle organisation > cytokinesis > phragmoplast microtubule organization > phragmoplast integrity regulator (Kinesin-12) (5)
